Organism: Mus musculus (translated from human by orthology)
Evidence: text mining, prediction, high-throughput screens or automatic expansion of pathway diagrams; not curated as such by hand

Text-mined or predicted regulation:
1. E2f4 (Transcription factor E2F4) regulates transcription of [this gene product] [ARACNe-GTEx, HTRIdb, PAZAR, DoRothEA confidence D; PMID 17531812]
2. Pax6 (Paired box protein Pax-6) induces transcription of [this gene product] [ExTRI, GEREDB; PMID 18628401]
3. Transcription factors without a cited paper, each regulates transcription of [this gene product]: Cebpa, Ctcf, Egr1, Esr1, Fos, Hnf4a, Sox2 [PAZAR, DoRothEA confidence D]; Mafk, Usf1 [ENCODE-proximal]; Thap1 [ReMap, DoRothEA confidence D]; Znf263 [ARACNe-GTEx, ENCODE-proximal, PAZAR, DoRothEA confidence D]

Target: Trim11
Identifier: Q99PQ2
Protein name: E3 ubiquitin-protein ligase TRIM11